Lipopolysaccharide biosynthesis in Luteimonas granuli

Class: Bacterial outer membrane biogenesis. Proteins placed by automatic annotation (unreviewed entries).

Member: 3-deoxy-8-phosphooctulonate synthase (EC 2.5.1.55). Genes: kdsA (FPZ22_03395, A0A518N2D2)
  D-arabinose 5-phosphate + phosphoenolpyruvate + H2O = 3-deoxy-alpha-D-manno-2-octulosonate-8-phosphate + phosphate [RHEA:14053]
Member: Kdo2-lipid IVA acyltransferase (EC 2.3.1.241). Genes: lpxL (FPZ22_09150, A0A518N533)
  an alpha-Kdo-(2->4)-alpha-Kdo-(2->6)-lipid IVA + a fatty acyl-[ACP] = an alpha-Kdo-(2->4)-alpha-Kdo-(2->6)-(acyl)-lipid IVA + holo-[ACP] [RHEA:69396]
